# RNA processing > pre-mRNA splicing > U2-type-intron-specific major spliceosome > U2 small nuclear ribonucleoprotein particle (snRNP) > U2AF pre-RNA splicing auxiliary factor heterodimer > small subunit U2AF1/U2AF35

Organism: Acer truncatum
Source: MapMan bin assignment (PLAZA 5.0)

Genes assigned to this bin (2):
- Atru.chr8.1642
- Atru.chr13.33

Identifier: 16.2.1.2.11.1
Parent bin: RNA processing > pre-mRNA splicing > U2-type-intron-specific major spliceosome > U2 small nuclear ribonucleoprotein particle (snRNP) > U2AF pre-RNA splicing auxiliary factor heterodimer
